Pathway: Bacterial secretion system - Rhodopirellula baltica
KEGG pathway rba03070
Organism: Rhodopirellula baltica (Prokaryotes > Bacteria > Planctomycetota > Rhodopirellula)
Genes are placed on KEGG's reference pathway by orthology. The organism may not use every step.
Class: Environmental Information Processing > Membrane transport

[Genes]
* comQ (RB1566): similar to general secretory pathway protein D [K02453]
* outD (RB13291): general secretion pathway protein D (outD) [K02453]
* gspD (RB1545): general secretion pathway protein D [Precursor] [K02453]
* RB3484: type 4 fimbrial assembly protein pilC [K02455]
* gspG (RB5519): similar to general secretion pathway protein G [K02456]
* RB5915: hypothetical protein [K02456]
* RB5515: hypothetical protein-signal peptide and transmembrane prediction [K02458]
* RB3482: general secretion pathway protein E [K02454; EC 7.4.2.8]
* gspE (RB128): general secretion pathway protein E [K02454; EC 7.4.2.8]
* secD (RB4633): protein-export membrane protein secD [K12257]
* secE (RB7897): hypothetical protein-putative SecE protein [K03073]
* RB7093: hypothetical protein-transmembrane prediction [K03075]
* secY (RB7866): preprotein translocase secY subunit [K03076]
* RB4632: conserved hypothetical protein-putative preprotein translocase subunit yajC [K03210]
* RB8240: 60 kDa inner-membrane protein homolog-putative part of a protein secretion system [K03217]
* secA (RB2013): preprotein translocase secA subunit [K03070; EC 7.4.2.8]
* secA (RB148): preprotein translocase SecA subunit [K03070; EC 7.4.2.8]
* SecA (RB11690): preprotein translocase SecA subunit [K03070; EC 7.4.2.8]
* ftsY (RB4173): cell division protein FtsY [K03110]
* ffh (RB12825): signal recognition particle protein [K03106; EC 3.6.5.4]
* RB6180: similar to component of Sec-independent protein secretion pathway [K03116]
* RB6184: hypothetical protein-transmembrane prediction [K03116]
* tatC (RB8531): Sec-independent protein translocase protein tatC homolog [K03118]
* RB9699: conserved hypothetical protein [K11904]
* RB9692: conserved hypothetical protein [K11903]
* RB9684: conserved hypothetical protein [K11892]
